Schindler disease type 3
Mus musculus, Rat Genome Database disease ontology annotations

A Schindler disease characterized by mild to moderate neurologic manifestations with onset after infancy but earlier than in Schindler disease type 3 that has material basis in homozygous or compound heterozygous mutation in the NAGA gene on chromosome 22q13.2.

Identifier: DOID:0112320
Synonyms: alpha-N-acetylgalactosaminidase deficiency type 3; Alpha-N-Acetylgalactosaminidase Deficiency, Type III; NAGA deficiency type 3; NAGA DEFICIENCY, TYPE III; SCHINDLER DISEASE, TYPE III
Parent terms: is a Schindler disease
Evidence codes: ISO sequence orthology

Genes annotated directly (1):
- Naga (N-acetyl galactosaminidase, alpha): ISO from ClinVar PMID:11251574
